# Quorum sensing - Halorhodospira halochloris
KEGG pathway hhk02024
Organism: Halorhodospira halochloris (Prokaryotes > Bacteria > other Gammaproteobacteria > Halorhodospira)
The steps and any description are KEGG's general ones. This genome's genes are matched to them by orthology.
Class: Cellular Processes > Cellular community - prokaryotes

Quorum sensing (QS) is a regulatory system that allows bacteria to share information about cell density and adjust gene expression accordingly. All QS bacteria produce and release chemical signal molecules called autoinducers (AIs) that increase in concentration as a function of cell density. The most commonly studied AIs belong to one of the following three categories: acylated homoserine lactones, also referred to as AI-1, used by Gram-negative bacteria; peptide signals, used by Gram-positive bacteria; and AI-2, used by both Gram-negative and Gram-positive bacteria. QS can be divided into at least 4 steps: production of AIs by the bacterial cell; release of AIs, either actively or passively, into the surrounding environment; recognition of AIs by specific receptors; and leading to changes in gene regulation once they exceed a threshold concentration. The processes controlled by QS include virulence, competence, conjugation, antibiotic production, motility, sporulation, and biofilm formation.

Interactions and regulation (reference wiring, genes placed by orthology)
* HH1059_23340 [glrK] activates HH1059_23350 [glrR] by phosphorylation.

Genes
* hfq (HH1059_05070): RNA-binding protein Hfq [K03666]
* HH1059_18140: anthranilate synthase [K01657; EC 4.1.3.27]
* trpG (HH1059_18130): anthranilate synthase [K01658; EC 4.1.3.27]
* HH1059_15470: RhlB [K18101; EC 2.4.1.-]
* aroF-1 (HH1059_24110): 2-keto-3-deoxy-D-arabino-heptulosonate-7-phosphate synthase I alpha [K01626; EC 2.5.1.54]
* HH1059_23340: putative sensor-like histidine kinase YfhK [K07711; EC 2.7.13.3]
* HH1059_23350: putative sensory histidine kinase YfhA [K07715]
* HH1059_11900: ABC transporter [K02055]
* HH1059_13540: branched-chain amino acid ABC transporter [K01999]
* HH1059_13550: high-affinity branched-chain amino acid transport system permease protein LivH [K01997]
* HH1059_13560: branched-chain amino acid transport system permease protein LivM [K01998]
* HH1059_13570: branched-chain amino acid transport ATP-binding protein LivG [K01995]
* HH1059_13580: branched-chain amino acid transport ATP-binding protein LivF [K01996]
* HH1059_16240: 1-acyl-sn-glycerol-3-phosphate acyltransferase [K01897; EC 6.2.1.3]
* faa1 (HH1059_11700): long-chain-fatty-acid--CoA ligase [K01897; EC 6.2.1.3]
* HH1059_12480: potassium efflux system KefA protein [K10914]
* HH1059_22650: diaminohydroxyphosphoribosylaminopyrimidine deaminase [K11752; EC 3.5.4.26, 1.1.1.193]
* HH1059_01140: oligopeptide ABC transporter [K02035]
* HH1059_01130: oligopeptide transport system permease protein OppB [K02033]
* HH1059_01120: oligopeptide transport system permease protein OppC [K02034]
* HH1059_01110: oligopeptide transport ATP-binding protein OppD [K02031]
* yidC (HH1059_25850): inner membrane protein translocase component YidC [K03217]
* secE (HH1059_22390): preprotein translocase subunit SecE [K03073]
* HH1059_10620: preprotein translocase subunit SecG [K03075]
* secY (HH1059_22060): preprotein translocase secY subunit [K03076]
* yajC_1 (HH1059_14880): preprotein translocase subunit YajC [K03210]
* yajC_2 (HH1059_14890): preprotein translocase subunit YajC [K03210]
* secA (HH1059_17310): protein export cytoplasm protein SecA ATPase RNA helicase [K03070; EC 7.4.2.8]
* HH1059_01530: signal recognition particle receptor protein FtsY [K03110]
* secB (HH1059_00150): protein export cytoplasm chaperone protein (SecB [K03071]
* ffh (HH1059_20910): signal recognition particle [K03106; EC 3.6.5.4]

Compounds on the reference map, across all species
Oxygen; Orthophosphate; Sulfate; Succinate semialdehyde; 4-Aminobutanoate; L-Noradrenaline; L-Adrenaline; L-Fucose; N-Butyryl-L-homoserine lactone; N-(3-Oxooctanoyl)homoserine lactone; N-Heptanoylhomoserine lactone; N-(3-Hydroxy-7-cis-tetradecenoyl)homoserine lactone; 2-Heptyl-3-hydroxy-quinolone; AI-2; 3',5'-Cyclic diGMP; CAI-1; N-Acyl-L-homoserine lactone; cis-11-Methyl-2-dodecenoic acid; 2-Heptyl-4(1H)-quinolone; N-(4-Coumaroyl)-L-homoserine lactone; (4S)-4-Hydroxy-5-phosphooxypentane-2,3-dione; N-(3-Hydroxybutanoyl)-L-homoserine lactone; N-Hexanoyl-L-homoserine lactone; N-(3-Oxohexanoyl)-L-homoserine lactone; N-Octanoyl-L-homoserine lactone; N-3-Hydroxyoctanoyl-L-homoserine lactone; N-3-Oxo-dodecanoyl-L-homoserine lactone; cis-2-Dodecenoic acid; AIP-1; CSP; CSP; Blp; SHP2; SHP3; cCF10; iCF10; cAD1; iAD1; ComX pheromone; PhrA pentapeptide; PhrC pentapeptide; PhrE pentapeptide; PhrF pentapeptide; PhrG pentapeptide; PhrH pentapeptide; PhrK pentapeptide; NprX peptide; PapR peptide; AIP-2; AIP-3; AIP-4; AgrD peptide; AgrD1 peptide; GBAP; R-THMF

Related pathways
* Flagellar assembly
